L-proline biosynthesis in Mesorhizobium atlanticum

Class: Amino-acid biosynthesis. Proteins placed by automatic annotation (unreviewed entries).

Sub-pathway: L-glutamate 5-semialdehyde from L-glutamate
Step 1 of 2: glutamate 5-kinase (EC 2.7.2.11). Genes: proB (DPM35_17470, A0A330GS64)
  L-glutamate + ATP = L-glutamyl 5-phosphate + ADP [RHEA:14877]
Step 2 of 2: glutamate-5-semialdehyde dehydrogenase (EC 1.2.1.41). Genes: proA (DPM35_17465, A0A330GXS8)
  L-glutamate 5-semialdehyde + phosphate + NADP(+) = L-glutamyl 5-phosphate + NADPH + H(+) [RHEA:19541]

Sub-pathway: L-proline from L-glutamate 5-semialdehyde
Step 1 of 1: pyrroline-5-carboxylate reductase (EC 1.5.1.2). Genes: proC (DPM35_30225, A0A330GIY0)
  L-proline + NAD(+) = (S)-1-pyrroline-5-carboxylate + NADH + 2 H(+) [RHEA:14105]
  L-proline + NADP(+) = (S)-1-pyrroline-5-carboxylate + NADPH + 2 H(+) [RHEA:14109]
